# Nucleotide metabolism > purines > salvage pathway

Organism: Oryza sativa ssp. japonica
Source: MapMan bin assignment (PLAZA 5.0)

Nucleotide metabolism > purines > salvage pathway > adenine phosphoribosyltransferase (5):
- LOC107275550 (adenine phosphoribosyltransferase 1)
- LOC4329972 (adenine phosphoribosyltransferase 4)
- LOC4336327 (adenine phosphoribosyltransferase 2)
- LOC4343246 (adenine phosphoribosyltransferase 4)
- LOC4352670 (adenine phosphoribosyltransferase 1)

Nucleotide metabolism > purines > salvage pathway > hypoxanthine/guanine phosphoribosyltransferase (1):
LOC107276353

Nucleotide metabolism > purines > salvage pathway > adenosine kinase (2):
LOC4336412, LOC4330032

Identifier: 6.1.3
Parent bin: Nucleotide metabolism > purines
Child terms with annotated genes: Nucleotide metabolism > purines > salvage pathway > adenine phosphoribosyltransferase (5); Nucleotide metabolism > purines > salvage pathway > hypoxanthine/guanine phosphoribosyltransferase (1); Nucleotide metabolism > purines > salvage pathway > adenosine kinase (2)
